Nucleotide Salvage Pathway in Pandoraea thiooxydans ATSB16
Subsystem of EMBL GEMs Pandoraea thiooxydans ATSB16, a genome-scale metabolic model of Pandoraea thiooxydans ATSB16. It holds 86 reactions and 69 genes.
The model file names no subsystems; reactions are grouped by the subsystem or pathway that their identifiers have in BiGG, VMH, KEGG or MetaCyc, so a group may be only a fragment of its pathway.

reaction | equation | compartment | EC | gene rule | PMID
ADK1: Adenylate kinase | AMP + ATP <-> 2 ADP | cytosol | 2.7.4.3 | WP_047215996.1 | -
ADK3: Adentylate kinase (GTP) | AMP + GTP <-> ADP + GDP | cytosol | 2.7.4.4 | WP_047215996.1 | -
AMPN: AMP nucleosidase | AMP + H2O -> Adenine + Alpha-D-Ribose 5-phosphate | cytosol | 3.2.2.4 | WP_047216090.1 | -
ADD: Adenine deaminase | Adenine + H+ + H2O -> Hypoxanthine + Ammonium | cytosol | 3.5.4.2 | WP_047214662.1 | -
HXAND: Hypoxanthine dehydrogenase | H2O + Hypoxanthine + NAD+ -> H+ + NADH + Xanthine | cytosol | 1.17.1.4 | WP_047213970.1 or WP_047213971.1 or WP_047216149.1 or (WP_047214639.1 and WP_047214641.1) | -
XAND: Xanthine dehydrogenase | H2O + NAD+ + Xanthine -> H+ + NADH + Urate | cytosol | 1.17.1.4 | WP_047213970.1 or WP_047213971.1 or WP_047214609.1 or WP_047216149.1 or (WP_047214639.1 and WP_047214641.1) | -
XPPT: Xanthine phosphoribosyltransferase | 5-Phospho-alpha-D-ribose 1-diphosphate + Xanthine -> Diphosphate + Xanthosine 5'-phosphate | cytosol | 2.4.2.8 | WP_047212988.1 | -
NTD10: 5'-nucleotidase (XMP) | H2O + Xanthosine 5'-phosphate -> Phosphate + Xanthosine | cytosol | 3.1.3.5 | WP_047214306.1 | -
HXPRT: Hypoxanthine phosphoribosyltransferase (Hypoxanthine) | Hypoxanthine + 5-Phospho-alpha-D-ribose 1-diphosphate -> IMP + Diphosphate | cytosol | 2.4.2.8 | WP_047212988.1 or WP_047215891.1 | -
NTD11: 5'-nucleotidase (IMP) | H2O + IMP -> Inosine + Phosphate | cytosol | 3.1.3.5 | WP_047214306.1 | -
INSK: Insosine kinase | ATP + Inosine -> ADP + H+ + IMP | cytosol | 2.7.1.73 | - | -
PUNP6: Purine-nucleoside phosphorylase (Deoxyinosine) | Deoxyinosine + Phosphate <-> 2-Deoxy-D-ribose 1-phosphate + Hypoxanthine | cytosol | 2.4.2.4 | - | -
DURIPP: Deoxyuridine phosphorylase | Deoxyuridine + Phosphate <-> 2-Deoxy-D-ribose 1-phosphate + Uracil | cytosol | 2.4.2.4 | WP_052892635.1 | -
TMDPP: Thymidine phosphorylase | Phosphate + Thymidine <-> 2-Deoxy-D-ribose 1-phosphate + Thymine | cytosol | 2.4.2.4 | WP_052892635.1 | -
PYROX: Pyrimidine oxygenase | H+ + NADH + O2 + Uracil -> NAD+ + Ureidoacrylate peracid | cytosol | - | WP_047213150.1 and WP_047213151.1 | -
URACPAH: Peroxyureidoacrylate hydrolase | H2O + Ureidoacrylate peracid -> Carbamate + H+ + Peroxyaminoacrylate | cytosol | 3.5.1.110 | - | -
CBMD: Carbamate deaminase | Carbamate + 2 H+ -> CO2 + Ammonium | cytosol | 4.2.1.104 | none (spontaneous) | -
POAACR: Peroxyaminoacrylate reductase | NADH + Peroxyaminoacrylate -> 3-Aminoacrylate + H2O + NAD+ | cytosol | - | WP_047214808.1 | -
3AMACHYD: 3-aminoacrylate hydrolase | 3-Aminoacrylate + H+ + H2O -> Malonate semialdehyde + Ammonium | cytosol | 3.5.1.- | WP_047214148.1 or WP_083566791.1 | -
UPPRT: Uracil phosphoribosyltransferase | 5-Phospho-alpha-D-ribose 1-diphosphate + Uracil -> Diphosphate + UMP | cytosol | 2.4.2.9 | WP_047212579.1 or WP_083566808.1 | -
NTD2: 5'-nucleotidase (UMP) | H2O + UMP -> Phosphate + Uridine | cytosol | 3.1.3.5 | WP_047214306.1 | -
URIK1: Uridine kinase  ATPUridine | ATP + Uridine -> ADP + H+ + UMP | cytosol | 2.7.1.48 | - | -
UMPK: UMP kinase | ATP + UMP <-> ADP + UDP | cytosol | 2.7.4.4 | WP_047214036.1 or WP_047214544.1 | -
ADPT: Adenine phosphoribosyltransferase | Adenine + 5-Phospho-alpha-D-ribose 1-diphosphate -> AMP + Diphosphate | cytosol | 2.4.2.8 | WP_047215098.1 | -
AP4AS: Ap4A synthetase | 2 ATP + H+ -> P1,P4-Bis(5'-adenosyl) tetraphosphate + Diphosphate | cytosol | 2.7.7 | WP_047212911.1 | -
AP4AH: Ap4A hydrolase | P1,P4-Bis(5'-adenosyl) tetraphosphate + H2O -> 2 ADP + 2 H+ | cytosol | 3.6.1.41 | WP_047214920.1 | -
ATPHs: ATP amine hydrolysis (spontaneous) | ATP + H+ + H2O -> ITP + Ammonium | cytosol | 3.5.4.18 | none (spontaneous) | -
ADK4: Adentylate kinase (ITP) | AMP + ITP <-> ADP + IDP | cytosol | - | WP_047215996.1 | -
NTP10: Nucleoside-triphosphatase (ITP) | H2O + ITP -> H+ + IDP + Phosphate | cytosol | 3.6.1.5 | WP_047214512.1 | -
NTPP9: Nucleoside triphosphate pyrophosphorylase (itp) | H2O + ITP -> H+ + IMP + Diphosphate | cytosol | 3.6.1.8 | WP_047212771.1 | -
CSND: Cytosine deaminase | Cytosine + H+ + H2O -> Ammonium + Uracil | cytosol | 3.5.4.1 | WP_052892648.1 | -
CYTK1: Cytidylate kinase (CMP) | ATP + CMP <-> ADP + CDP | cytosol | 2.7.4.25 | WP_047214544.1 | -
NDPK3: Nucleoside-diphosphate kinase (ATP:CDP) | ATP + CDP <-> ADP + CTP | cytosol | 2.7.4.6 | WP_047212966.1 or WP_047215996.1 | -
NTP5: Nucleoside-triphosphatase (CTP) | CTP + H2O -> CDP + H+ + Phosphate | cytosol | 3.6.1.5 | WP_047214512.1 | -
RNDR3: Ribonucleoside-diphosphate reductase (CDP) | CDP + Reduced thioredoxin -> DCDP + H2O + Oxidized thioredoxin | cytosol | 1.17.4.1 | WP_047214314.1 or WP_052892795.1 or (WP_047215897.1 and WP_047215898.1) | -
CYTK2: Cytidylate kinase (dCMP) | ATP + DCMP <-> ADP + DCDP | cytosol | 2.7.4.25 | WP_047214544.1 | -
NDPK7: Nucleoside-diphosphate kinase (ATP:dCDP) | ATP + DCDP <-> ADP + DCTP | cytosol | 2.7.4.6 | WP_047212966.1 or WP_047215996.1 | -
DCTPD: DCTP deaminase | DCTP + H+ + H2O -> DUTP + Ammonium | cytosol | 3.5.4.13 | WP_047212713.1 | -
DUTPDP: DUTP diphosphatase | DUTP + H2O -> DUMP + H+ + Diphosphate | cytosol | 3.6.1.23 | WP_047216009.1 | -
NTD1: 5'-nucleotidase (dUMP) | DUMP + H2O -> Deoxyuridine + Phosphate | cytosol | 3.1.3.89 | WP_047214306.1 | -
DURIK1: Deoxyuridine kinase (ATP:Deoxyuridine) | ATP + Deoxyuridine -> ADP + DUMP + H+ | cytosol | 2.7.1.21 | - | -
TMDS: Thymidylate synthase | DUMP + 5,10-Methylenetetrahydrofolate -> 7,8-Dihydrofolate + DTMP | cytosol | 2.1.1.45 | WP_047214483.1 | -
DTMPK: DTMP kinase | ATP + DTMP <-> ADP + DTDP | cytosol | 2.7.4.9 | WP_047213731.1 | -
NDPK4: Nucleoside-diphosphate kinase (ATP:dTDP) | ATP + DTDP <-> ADP + DTTP | cytosol | 2.7.4.6 | WP_047212966.1 or WP_047215996.1 | -
NTD5: 5'-nucleotidase (dTMP) | DTMP + H2O -> Phosphate + Thymidine | cytosol | 3.1.3.89 | WP_047214306.1 | -
URIDK2r: Uridylate kinase (dUMP) | ATP + DUMP <-> ADP + DUDP | cytosol | 2.7.4.9 | WP_047213731.1 or WP_047214036.1 | -
NDPK6: Nucleoside-diphosphate kinase (ATP:dUDP) | ATP + DUDP <-> ADP + DUTP | cytosol | 2.7.4.6 | WP_047212966.1 or WP_047215996.1 | -
RNTR3: Ribonucleoside triphosphate reductase  CTP | CTP + Reduced thioredoxin -> DCTP + H2O + Oxidized thioredoxin | cytosol | 1.17.4.2 | WP_047215936.1 | -
DGUNC: Diguanylate cyclase | 2 GTP -> 2 Diphosphate + Cyclic diguanosine monophosphate | cytosol | - | WP_047212503.1 or WP_047212505.1 or WP_047212841.1 or WP_047213371.1 or WP_047213983.1 or WP_047215870.1 or WP_047216073.1 or WP_047216357.1 or WP_052892605.1 or WP_052892711.1 or WP_062551274.1 or WP_072628619.1 or WP_072628632.1 or WP_083566625.1 or WP_083566700.1 or WP_083566726.1 or WP_083566727.1 or WP_083566824.1 | -
GTPHs: GTP amine hydrolysis (spontaneous) | GTP + H+ + H2O -> Ammonium + XTP | cytosol | - | none (spontaneous) | -
NTPP11: Nucleoside triphosphate pyrophosphorylase (xtp) | H2O + XTP -> H+ + Diphosphate + Xanthosine 5'-phosphate | cytosol | 3.6.1.66 | WP_047212771.1 | -
LDGUNPD: Linear diguanylate phosphodiesterase | H2O + 5-Phosphoguanylyl(3->5)guanosine -> 2 GMP + H+ | cytosol | - | - | -
GK1: Guanylate kinase (GMP:ATP) | ATP + GMP <-> ADP + GDP | cytosol | 2.7.4.8 | WP_047212773.1 | -
NTD9: 5'-nucleotidase (GMP) | GMP + H2O -> Guanosine + Phosphate | cytosol | 3.1.3.5 | WP_047214306.1 | -
PUNP3: Purine-nucleoside phosphorylase (Guanosine) | Guanosine + Phosphate <-> Guanine + Alpha-D-Ribose 1-phosphate | cytosol | 2.4.2.15 | - | -
GUAD: Guanine deaminase | Guanine + H+ + H2O -> Ammonium + Xanthine | cytosol | 3.5.4.3 | WP_047214645.1 | -
GUAPRT: Guanine phosphoribosyltransferase | Guanine + 5-Phospho-alpha-D-ribose 1-diphosphate -> GMP + Diphosphate | cytosol | 2.4.2.8 | WP_047212988.1 or WP_047215891.1 | -
NDPK1: Nucleoside-diphosphate kinase (ATP:GDP) | ATP + GDP <-> ADP + GTP | cytosol | 2.7.4.6 | WP_047212966.1 or WP_047215996.1 | -
NDPK2: Nucleoside-diphosphate kinase (ATP:UDP) | ATP + UDP <-> ADP + UTP | cytosol | 2.7.4.6 | WP_047212966.1 or WP_047215996.1 | -
RNTR4: Ribonucleoside triphosphate reductase  UTP | Reduced thioredoxin + UTP -> DUTP + H2O + Oxidized thioredoxin | cytosol | 1.17.4.2 | WP_047215936.1 | -
NNATr: Nicotinate-nucleotide adenylyltransferase | ATP + H+ + Nicotinate D-ribonucleotide <-> Deamino-NAD+ + Diphosphate | cytosol | 2.7.7.18 | WP_047212567.1 | -
NTD12: 5'-nucleotidase (dIMP) | DIMP + H2O -> Deoxyinosine + Phosphate | cytosol | - | WP_047214306.1 | -
NTD3: 5'-nucleotidase (dCMP) | DCMP + H2O -> Deoxycytidine + Phosphate | cytosol | 3.1.3.89 | WP_047214306.1 | -
NTD4: 5'-nucleotidase (CMP) | CMP + H2O -> Cytidine + Phosphate | cytosol | 3.1.3.91 | WP_047214306.1 | -
CYTDK1: ATP:cytidine 5'-phosphotransferase | ATP + Cytidine -> ADP + CMP + H+ | cytosol | 2.7.1.48 | - | -
NTD7: 5'-nucleotidase (AMP) | AMP + H2O -> Adenosine + Phosphate | cytosol | 3.1.3.5 | WP_047214306.1 | -
ADA: Adenosine deaminase | Adenosine + H+ + H2O -> Inosine + Ammonium | cytosol | 3.5.4.4 | WP_047214643.1 | -
ADNK1: Adenosine kinase | Adenosine + ATP -> ADP + AMP + H+ | cytosol | 2.7.1.74 | WP_047215902.1 or WP_047215964.1 or WP_047215996.1 | -
NTP3: Nucleoside-triphosphatase (GTP) | GTP + H2O -> GDP + H+ + Phosphate | cytosol | 3.6.5.6 | WP_047214512.1 | -
NTPP2: Nucleoside triphosphate pyrophosphorylase (gtp) | GTP + H2O -> GMP + H+ + Diphosphate | cytosol | 3.6.1.8 | WP_047215878.1 | -
PDE1: 3',5'-cyclic-nucleotide phosphodiesterase | CAMP + H2O -> AMP + H+ | cytosol | 3.1.4.53 | WP_047213974.1 or WP_047214561.1 or WP_047214698.1 | -
RNDR1: Ribonucleoside-diphosphate reductase (ADP) | ADP + Reduced thioredoxin -> DADP + H2O + Oxidized thioredoxin | cytosol | 1.17.4.1 | WP_047214314.1 or WP_052892795.1 or (WP_047215897.1 and WP_047215898.1) | -
DADK: Deoxyadenylate kinase | ATP + DAMP <-> ADP + DADP | cytosol | 2.7.4.3 | WP_047215401.1 or WP_047215996.1 | -
NDPK8: Nucleoside-diphosphate kinase (ATP:dADP) | ATP + DADP <-> ADP + DATP | cytosol | 2.7.4.6 | WP_047212966.1 or WP_047215996.1 | -
NTPP5: Nucleoside triphosphate pyrophosphorylase (datp) | DATP + H2O -> DAMP + H+ + Diphosphate | cytosol | 3.6.1.19 | WP_047215023.1 | -
NTD6: 5'-nucleotidase (dAMP) | DAMP + H2O -> Deoxyadenosine + Phosphate | cytosol | 3.1.3.89 | WP_047214306.1 | -
DADA: Deoxyadenosine deaminase | Deoxyadenosine + H+ + H2O -> Deoxyinosine + Ammonium | cytosol | 3.5.4.4 | WP_047214643.1 | -
RNDR2: Ribonucleoside-diphosphate reductase (GDP) | GDP + Reduced thioredoxin -> DGDP + H2O + Oxidized thioredoxin | cytosol | 1.17.4.1 | WP_047214314.1 or WP_052892795.1 or (WP_047215897.1 and WP_047215898.1) | -
DGK1: Deoxyguanylate kinase (dGMP:ATP) | ATP + DGMP <-> ADP + DGDP | cytosol | 2.7.4.8 | WP_047212773.1 | -
NDPK5: Nucleoside-diphosphate kinase (ATP:dGDP) | ATP + DGDP <-> ADP + DGTP | cytosol | 2.7.4.6 | WP_047212966.1 or WP_047215996.1 | -
NTPP1: Nucleoside triphosphate pyrophosphorylase (dgtp) | DGTP + H2O -> DGMP + H+ + Diphosphate | cytosol | 3.6.1.19 | WP_047215878.1 | -
NTD8: 5'-nucleotidase (dGMP) | DGMP + H2O -> Deoxyguanosine + Phosphate | cytosol | 3.1.3.89 | WP_047214306.1 | -
NTPTP1: Nucleoside triphosphate tripolyhydrolase | DGTP + H2O -> Deoxyguanosine + Inorganic triphosphate | cytosol | 3.1.5.1 | WP_047215770.1 | -
RNDR4: Ribonucleoside-diphosphate reductase (UDP) | Reduced thioredoxin + UDP -> DUDP + H2O + Oxidized thioredoxin | cytosol | 1.17.4.1 | WP_047214314.1 or WP_052892795.1 or (WP_047215897.1 and WP_047215898.1) | -
RNTR1: Ribonucleoside triphosphate reductase  ATP | ATP + Reduced thioredoxin -> DATP + H2O + Oxidized thioredoxin | cytosol | 1.17.4.2 | WP_047215936.1 | -
RNTR2: Ribonucleoside triphosphate reductase  GTP | GTP + Reduced thioredoxin -> DGTP + H2O + Oxidized thioredoxin | cytosol | 1.17.4.2 | WP_047215936.1 | -